Dimethylallyl diphosphate biosynthesis in Lentzea jiangxiensis

Class: Isoprenoid biosynthesis. Proteins placed by automatic annotation (unreviewed entries).

Sub-pathway: dimethylallyl diphosphate from (2E)-4-hydroxy-3-methylbutenyl diphosphate
Step 1 of 1: 4-hydroxy-3-methylbut-2-enyl diphosphate reductase (EC 1.17.7.4). Genes: ispH (SAMN05421507_109147, A0A1H0T7X9), ispH (SAMN05421507_112183, A0A1H0UQC3)
  isopentenyl diphosphate + 2 oxidized [2Fe-2S]-[ferredoxin] + H2O = (2E)-4-hydroxy-3-methylbut-2-enyl diphosphate + 2 reduced [2Fe-2S]-[ferredoxin] + 2 H(+) [RHEA:24488]
  dimethylallyl diphosphate + 2 oxidized [2Fe-2S]-[ferredoxin] + H2O = (2E)-4-hydroxy-3-methylbut-2-enyl diphosphate + 2 reduced [2Fe-2S]-[ferredoxin] + 2 H(+) [RHEA:24825]
Step 1 of 1: 4-hydroxy-3-methylbut-2-enyl diphosphate reductase (EC 1.17.7.4). Genes: ispH (SAMN05421507_12137, A0A1H0WPT9)
  dimethylallyl diphosphate + 2 oxidized [2Fe-2S]-[ferredoxin] + H2O = (2E)-4-hydroxy-3-methylbut-2-enyl diphosphate + 2 reduced [2Fe-2S]-[ferredoxin] + 2 H(+) [RHEA:24825]
  isopentenyl diphosphate + 2 oxidized [2Fe-2S]-[ferredoxin] + H2O = (2E)-4-hydroxy-3-methylbut-2-enyl diphosphate + 2 reduced [2Fe-2S]-[ferredoxin] + 2 H(+) [RHEA:24488]

Sub-pathway: dimethylallyl diphosphate from isopentenyl diphosphate
Step 1 of 1: isopentenyl-diphosphate Delta-isomerase (EC 5.3.3.2). Genes: idi (SAMN05421507_105175, A0A1H0PRR2)
  isopentenyl diphosphate = dimethylallyl diphosphate [RHEA:23284]
